Organism: Acetobacter ascendens. Proteins placed by automatic annotation (unreviewed entries).

Sub-pathway: XMP from IMP
Step 1 of 1: IMP dehydrogenase (EC 1.1.1.205). Genes: guaB (A4S02_05655, A0A1D8QVG7)
  IMP + NAD(+) + H2O = XMP + NADH + H(+) [RHEA:11708]

Pathway: XMP biosynthesis via de novo pathway (purine metabolism) in Acetobacter ascendens.
